A KEGG organism pathway
Organism: Mycolicibacterium frederiksbergense (Prokaryotes > Bacteria > Actinomycetota > Mycolicibacterium)
Projected from a reference pathway through KEGG orthologs, so not all of it need apply to this organism.
Only part of this genome's gene assignments is listed here.

[Reactions]
Aminoimidazole ribotide => 4-Amino-2-methyl-5-(phosphooxymethyl)pyrimidine. Aminoimidazole ribotide + S-Adenosyl-L-methionine <=> 4-Amino-2-methyl-5-(phosphooxymethyl)pyrimidine + 5'-Deoxyadenosine + L-Methionine + Formate + CO (R03472, EC 4.1.99.17). Catalysed by phosphomethylpyrimidine synthase: thiC (EXE63_11240).
4-Amino-2-methyl-5-(phosphooxymethyl)pyrimidine => 4-Amino-5-hydroxymethyl-2-methylpyrimidine diphosphate. ATP + 4-Amino-2-methyl-5-(phosphooxymethyl)pyrimidine <=> ADP + 4-Amino-5-hydroxymethyl-2-methylpyrimidine diphosphate (R04509, EC 2.7.4.7). Catalysed by hydroxymethylpyrimidine/phosphomethylpyrimidine kinase: thiD (EXE63_11245), thiD (EXE63_11270).
Glycine => Iminoglycine. Glycine + Oxygen <=> Iminoglycine + Hydrogen peroxide (R07463, EC 1.4.3.19). Catalysed by glycine oxidase: thiO (EXE63_11365).
Thiamin monophosphate => Thiamine. Thiamin monophosphate + H2O <=> Thiamine + Orthophosphate (R02135, EC 3.1.3.1, 3.1.3.100). Catalysed by alkaline phosphatase: EXE63_29350; ribosome biogenesis GTPase / thiamine phosphate phosphatase: rsgA (EXE63_07420).
4-Amino-5-hydroxymethyl-2-methylpyrimidine => 4-Amino-2-methyl-5-(phosphooxymethyl)pyrimidine. ATP + 4-Amino-5-hydroxymethyl-2-methylpyrimidine <=> ADP + 4-Amino-2-methyl-5-(phosphooxymethyl)pyrimidine (R03471, EC 2.7.1.49). Catalysed by hydroxymethylpyrimidine/phosphomethylpyrimidine kinase: thiD.
Thiamin diphosphate => Thiamin monophosphate. Thiamin diphosphate + H2O <=> Thiamin monophosphate + Orthophosphate (R00615, EC 3.6.1.-). Catalysed by ribosome biogenesis GTPase / thiamine phosphate phosphatase: rsgA.
Thiamin diphosphate => Thiamin triphosphate. Thiamin diphosphate + ADP <=> Thiamin triphosphate + AMP (R11319, EC 2.7.4.3). Catalysed by adenylate kinase: EXE63_09175.
D-Glyceraldehyde 3-phosphate + Pyruvate => 1-Deoxy-D-xylulose 5-phosphate. Pyruvate + D-Glyceraldehyde 3-phosphate <=> 1-Deoxy-D-xylulose 5-phosphate + CO2 (R05636, EC 2.2.1.7). Catalysed by 1-deoxy-D-xylulose-5-phosphate synthase: dxs (EXE63_31805).

This pathway is Thiamine metabolism - Mycolicibacterium frederiksbergense.
KEGG pathway mfre00730
Class: Metabolism > Metabolism of cofactors and vitamins
